# Cytoskeleton organisation > actin and tubulin folding > post-CCT Tubulin folding pathway > TFC tubulin folding cofactors > cofactor (TFC-E)

Organism: Calamus simplicifolius
Source: MapMan bin assignment (PLAZA 5.0)

Genes assigned to this bin (1):
- CALSI_Maker00040452

Identifier: 20.3.3.1.5
Parent bin: Cytoskeleton organisation > actin and tubulin folding > post-CCT Tubulin folding pathway > TFC tubulin folding cofactors
